One subsystem of Fusarium_fujikuroi_gca_900096505.version_1-O--86.3471133838301 (zoey-rw/soil_microbe_GEMs), a genome-scale metabolic model of Fusarium fujikuroi: 13 reactions and 6 genes.
The model file names no subsystems; reactions are grouped by the subsystem or pathway that their identifiers have in BiGG, VMH, KEGG or MetaCyc, so a group may be only a fragment of its pathway.

- cytidine + phosphate <=> cytosine + alpha-D-ribose 1-phosphate(2-) in the cytosol. cytidine:orthophosphate D-ribosyltransferase (2.4.2.2), no gene assigned. KEGG R02296.
- phosphate + uridine <=> alpha-D-ribose 1-phosphate(2-) + uracil in the cytosol. uridine:phosphate D-ribosyltransferase (2.4.2.3), no gene assigned. KEGG R01876.
- ATP(4-) + UDP(3-) <=> ADP(3-) + UTP(4-) in the mitochondrion. ATP:UDP phosphotransferase (2.7.4.6), encoded by SCV54473. KEGG R00156.
- ATP(4-) + CDP(3-) <=> ADP(3-) + CTP(4-) in the cytosol. ATP:CDP phosphotransferase (2.7.4.6), encoded by SCV54473. KEGG R00570.
- ATP(4-) + UDP(3-) <=> ADP(3-) + UTP(4-) in the cytosol. ATP:UDP phosphotransferase (2.7.4.6), encoded by SCV54473. KEGG R00156.
- ATP(4-) + dTDP(3-) <=> ADP(3-) + dTTP(4-) in the cytosol. ATP:dTDP phosphotransferase (2.7.4.6), encoded by SCV54473. KEGG R02093.
- ATP(4-) + dUDP(3-) <=> ADP(3-) + dUTP(4-) in the cytosol. ATP:dUDP phosphotransferase (2.7.4.6), encoded by SCV54473. KEGG R02331.
- ATP(4-) + dCDP(3-) <=> ADP(3-) + dCTP(4-) in the cytosol. ATP:dCDP phosphotransferase (2.7.4.6), encoded by SCV54473. KEGG R02326.
- ATP(4-) + dTMP(2-) <=> ADP(3-) + dTDP(3-) in the cytosol. ATP:dTMP phosphotransferase (2.7.4.9|2.7.4.12), encoded by SCV53956. KEGG R02094.
- dUTP(4-) + uridine <=> dUDP(3-) + H+ + UMP(2-) in the cytosol. dUTP:uridine 5'-phosphotransferase (2.7.1.48), encoded by SCV29951. KEGG R02332.
- ATP(4-) + UMP(2-) => ADP(3-) + UDP(3-) in the cytosol. UMP/CMP kinase (2.7.4.14|2.7.4.4), encoded by SCV26371. KEGG R00158.
- CDP(3-) + reduced thioredoxin => dCDP(3-) + H2O + oxidized thioredoxin in the cytosol. 2'-Deoxycytidine diphosphate:oxidized-thioredoxin 2'-oxidoreductase (1.17.4.1), encoded by SCV54954. KEGG R02024.
- NADPH(4-) + oxidized thioredoxin + H+ => NADP(3-) + reduced thioredoxin in the cytosol. NADPH:oxidized-thioredoxin oxidoreductase (1.8.1.9), encoded by SCV32512. KEGG R02016.

Genes: SCV54954, SCV32512, SCV29951, SCV26371, SCV54473, SCV53956

Subsystem: Pyrimidine metabolism